Pathway: Arginine and proline metabolism - Halopseudomonas maritima
KEGG pathway harr00330
Organism: Halopseudomonas maritima (Prokaryotes > Bacteria > other Gammaproteobacteria > Halopseudomonas)
Genes are placed on KEGG's reference pathway by orthology. The organism may not use every step.
Class: Metabolism > Amino acid metabolism

[Proline biosynthesis, glutamate => proline (module M00015, complete in this genome)]
(1) L-Glutamate => L-Glutamyl 5-phosphate. ATP + L-Glutamate <=> ADP + L-Glutamyl 5-phosphate (R00239, EC 2.7.2.11). Catalysed by glutamate 5-kinase: proB (HV822_04620).
(2) L-Glutamyl 5-phosphate => L-Glutamate 5-semialdehyde. L-Glutamate 5-semialdehyde + Orthophosphate + NADP+ <=> L-Glutamyl 5-phosphate + NADPH + H+ (R03313, EC 1.2.1.41). Catalysed by glutamate-5-semialdehyde dehydrogenase: HV822_14145.
(3) L-Glutamate 5-semialdehyde <=> (S)-1-Pyrroline-5-carboxylate. L-Glutamate 5-semialdehyde <=> (S)-1-Pyrroline-5-carboxylate + H2O (R03314). Non-enzymatic.
(4) (S)-1-Pyrroline-5-carboxylate <=> L-Proline. L-Proline + NADP+ <=> (S)-1-Pyrroline-5-carboxylate + NADPH + H+ (R01251, EC 1.5.1.2). Catalysed by pyrroline-5-carboxylate reductase: proC (HV822_09645).

[Proline degradation, proline => glutamate (module M00970, complete in this genome)]
(1) L-Proline => (S)-1-Pyrroline-5-carboxylate. L-Proline + Quinone <=> (S)-1-Pyrroline-5-carboxylate + Hydroquinone (R01253, EC 1.5.5.2). Catalysed by RHH-type transcriptional regulator, proline utilization regulon repressor / proline dehydrogenase / delta 1-pyrroline-5-carboxylate dehydrogenase: putA (HV822_01635).
(2) (S)-1-Pyrroline-5-carboxylate <=> L-Glutamate 5-semialdehyde. L-Glutamate 5-semialdehyde <=> (S)-1-Pyrroline-5-carboxylate + H2O (R03314). Non-enzymatic.
(3) L-Glutamate 5-semialdehyde => L-Glutamate. L-Glutamate 5-semialdehyde + NADP+ + H2O <=> L-Glutamate + NADPH + H+ (R13148, EC 1.2.1.88). Catalysed by RHH-type transcriptional regulator, proline utilization regulon repressor / proline dehydrogenase / delta 1-pyrroline-5-carboxylate dehydrogenase: putA.

[Further reactions]
- L-Arginine => N2-Succinyl-L-arginine. Succinyl-CoA + L-Arginine <=> CoA + N2-Succinyl-L-arginine (R00832, EC 2.3.1.109). Catalysed by arginine N-succinyltransferase: astA (HV822_03075), HV822_03080.
- N2-Succinyl-L-ornithine => N-Succinyl-L-glutamate 5-semialdehyde. N2-Succinyl-L-ornithine + 2-Oxoglutarate <=> N-Succinyl-L-glutamate 5-semialdehyde + L-Glutamate (R04217, EC 2.6.1.81). Catalysed by succinylornithine aminotransferase: HV822_03085.
- L-Arginine => Agmatine. L-Arginine <=> Agmatine + CO2 (R00566, EC 4.1.1.19). Catalysed by arginine decarboxylase: HV822_00790; arginine decarboxylase: speA (HV822_14835).
- N4-Acetylaminobutanal => 4-Acetamidobutanoate. N4-Acetylaminobutanal + NAD+ + H2O <=> 4-Acetamidobutanoate + NADH + H+ (R05050, EC 1.2.1.3). Catalysed by aldehyde dehydrogenase (NAD+): HV822_17140.
- gamma-L-Glutamylputrescine => gamma-Glutamyl-gamma-aminobutyraldehyde. gamma-L-Glutamylputrescine + H2O + Oxygen <=> gamma-Glutamyl-gamma-aminobutyraldehyde + Ammonia + Hydrogen peroxide (R07415, EC 1.4.3.-). Catalysed by gamma-glutamylputrescine oxidase: HV822_00830, HV822_07695, HV822_10330.
- (S)-1-Pyrroline-5-carboxylate <=> L-Proline. L-Proline + NAD+ <=> (S)-1-Pyrroline-5-carboxylate + NADH + H+ (R01248, EC 1.5.1.2). Catalysed by pyrroline-5-carboxylate reductase: proC.
- L-Ornithine => Putrescine. L-Ornithine <=> Putrescine + CO2 (R00670, EC 4.1.1.17). Catalysed by ornithine decarboxylase: HV822_05350.
- 4-Guanidinobutanal => 4-Guanidinobutanoate. 4-Guanidinobutanal + NAD+ + H2O <=> 4-Guanidinobutanoate + NADH + H+ (R03177, EC 1.2.1.54). Catalysed by 4-guanidinobutyraldehyde dehydrogenase / NAD-dependent aldehyde dehydrogenase: HV822_10155.
- Agmatine => N-Carbamoylputrescine. Agmatine + H2O <=> N-Carbamoylputrescine + Ammonia (R01416, EC 3.5.3.12). Catalysed by agmatine deiminase: aguA (HV822_10350).
- N-Carbamoylputrescine => Putrescine. N-Carbamoylputrescine + H2O <=> Putrescine + CO2 + Ammonia (R01152, EC 3.5.1.53). Catalysed by N-carbamoylputrescine amidase: aguB (HV822_10345).
- 4-Aminobutyraldehyde => 4-Aminobutanoate. 4-Aminobutyraldehyde + NADP+ + H2O <=> 4-Aminobutanoate + NADPH + H+ (R01986, EC 1.2.1.3). Catalysed by aldehyde dehydrogenase (NAD+): HV822_17140.
- 4-Aminobutyraldehyde => 4-Aminobutanoate. 4-Aminobutyraldehyde + NAD+ + H2O <=> 4-Aminobutanoate + NADH + H+ (R02549, EC 1.2.1.3, 1.2.1.-). Catalysed by aldehyde dehydrogenase (NAD+): HV822_17140; 4-guanidinobutyraldehyde dehydrogenase / NAD-dependent aldehyde dehydrogenase: HV822_10155.
- Putrescine => 4-Aminobutyraldehyde. Putrescine + Pyruvate <=> 4-Aminobutyraldehyde + L-Alanine (R08714, EC 2.6.1.113). Catalysed by putrescine---pyruvate transaminase: HV822_10310.
- Carboxyspermidine => Spermidine. Carboxyspermidine <=> Spermidine + CO2 (R09081, EC 4.1.1.96). Catalysed by carboxynorspermidine decarboxylase: HV822_06560.
- Creatinine <=> Creatine. Creatinine + H2O <=> Creatine (R01884, EC 3.5.2.10). Catalysed by creatinine amidohydrolase: HV822_06485.
- Creatinine => N-Methylhydantoin. Creatinine + H2O <=> N-Methylhydantoin + Ammonia (R02922, EC 3.5.4.21). Catalysed by cytosine/creatinine deaminase: codA (HV822_08580).
- L-Glutamate 5-semialdehyde => L-Glutamate. L-Glutamate 5-semialdehyde + NAD+ + H2O <=> L-Glutamate + NADH + H+ (R00245, EC 1.2.1.88). Catalysed by RHH-type transcriptional regulator, proline utilization regulon repressor / proline dehydrogenase / delta 1-pyrroline-5-carboxylate dehydrogenase: putA.
- (S)-1-Pyrroline-5-carboxylate => L-Glutamate. (S)-1-Pyrroline-5-carboxylate + NAD+ + 2 H2O <=> L-Glutamate + NADH + H+ (R00707, EC 1.2.1.88). Catalysed by RHH-type transcriptional regulator, proline utilization regulon repressor / proline dehydrogenase / delta 1-pyrroline-5-carboxylate dehydrogenase: putA.
- L-1-Pyrroline-3-hydroxy-5-carboxylate => Hydroxyproline. Hydroxyproline + NAD+ <=> L-1-Pyrroline-3-hydroxy-5-carboxylate + NADH + H+ (R03291, EC 1.5.1.2). Catalysed by pyrroline-5-carboxylate reductase: proC.
- L-1-Pyrroline-3-hydroxy-5-carboxylate => Hydroxyproline. Hydroxyproline + NADP+ <=> L-1-Pyrroline-3-hydroxy-5-carboxylate + NADPH + H+ (R03293, EC 1.5.1.2). Catalysed by pyrroline-5-carboxylate reductase: proC.
- L-4-Hydroxyglutamate semialdehyde => L-erythro-4-Hydroxyglutamate. L-erythro-4-Hydroxyglutamate + NADH + H+ <=> L-4-Hydroxyglutamate semialdehyde + NAD+ + H2O (R05051, EC 1.2.1.88). Catalysed by RHH-type transcriptional regulator, proline utilization regulon repressor / proline dehydrogenase / delta 1-pyrroline-5-carboxylate dehydrogenase: putA.
- L-1-Pyrroline-3-hydroxy-5-carboxylate => L-erythro-4-Hydroxyglutamate. L-1-Pyrroline-3-hydroxy-5-carboxylate + NAD+ + 2 H2O <=> L-erythro-4-Hydroxyglutamate + NADH + H+ (R04444, EC 1.2.1.88). Catalysed by RHH-type transcriptional regulator, proline utilization regulon repressor / proline dehydrogenase / delta 1-pyrroline-5-carboxylate dehydrogenase: putA.
- L-1-Pyrroline-3-hydroxy-5-carboxylate => L-erythro-4-Hydroxyglutamate. L-1-Pyrroline-3-hydroxy-5-carboxylate + NADP+ + 2 H2O <=> L-erythro-4-Hydroxyglutamate + NADPH + H+ (R04445, EC 1.2.1.88). Catalysed by RHH-type transcriptional regulator, proline utilization regulon repressor / proline dehydrogenase / delta 1-pyrroline-5-carboxylate dehydrogenase: putA.
- Peptide => L-Proline. Peptide + H2O <=> L-Proline + Peptide (R00135, EC 3.4.11.5). Catalysed by proline iminopeptidase: pip (HV822_09905).
- Carboxynorspermidine => Norspermidine. Carboxynorspermidine <=> Norspermidine + CO2 (R09082, EC 4.1.1.96). Catalysed by carboxynorspermidine decarboxylase: HV822_06560.

[Modules complete in this genome]
- Proline biosynthesis, glutamate => proline (M00015)
- Proline degradation, proline => glutamate (M00970)
